EMBL GEMs Bradyrhizobium erythrophlei MT12: Citric Acid Cycle
Organism: Bradyrhizobium erythrophlei MT12
11 reactions and 16 genes.
The model file names no subsystems; reactions are grouped by the subsystem or pathway that their identifiers have in BiGG, VMH, KEGG or MetaCyc, so a group may be only a fragment of its pathway.

1. Oxoglutarate dehydrogenase (dihydrolipoamide S-succinyltransferase), EC 2.3.1.61
   CoA + S Succinyldihydrolipoamide -> Succinyl-CoA + Dihydrolipoamide  (cytosol)
   Genes: WP_092121612.1

2. Succinyl-CoA synthetase (ADP-forming), EC 6.2.1.5
   ATP + CoA + Succinate <-> ADP + Phosphate + Succinyl-CoA  (cytosol)
   Genes: (WP_092115049.1 and WP_092121608.1) or (WP_092121608.1 and WP_092121610.1)

3. Fumarase, EC 4.2.1.2
   Fumarate + H2O <-> L-Malate  (cytosol)
   Genes: WP_092115380.1 or WP_092115862.1 or WP_092118466.1

4. Malate dehydrogenase, EC 1.1.1.37
   L-Malate + NAD+ <-> H+ + NADH + Oxaloacetate  (cytosol)
   Genes: WP_092121604.1 or WP_092124000.1

5. Citrate synthase, EC 2.3.3.3
   Acetyl-CoA + H2O + Oxaloacetate -> Citrate + CoA + H+  (cytosol)
   Genes: WP_092114598.1 or WP_092120096.1 or WP_092120099.1

6. Aconitase, EC 4.2.1.3
   Citrate <-> Isocitrate  (cytosol)
   Genes: WP_092121551.1

7. Aconitase (half-reaction B, Isocitrate hydro-lyase), EC 4.2.1.3
   Cis-Aconitate + H2O <-> Isocitrate  (cytosol)
   Genes: WP_092121551.1

8. Isocitrate dehydrogenase (NADP), EC 1.1.1.42
   Isocitrate + NADP+ <-> 2-Oxoglutarate + CO2 + NADPH  (cytosol)
   Genes: WP_092115336.1

9. Aconitase (half-reaction A, Citrate hydro-lyase), EC 4.2.1.3
   Citrate <-> Cis-Aconitate + H2O  (cytosol)
   Genes: WP_092121551.1

10. Citrate lyase, EC 4.1.3.6
   Citrate -> Acetate + Oxaloacetate  (cytosol)
   Genes: WP_092115621.1

11. Succinate dehydrogenase, EC 1.3.5.1
   FADH2 + Fumarate -> FAD + Succinate  (cytosol)
   Genes: WP_092125307.1